Alanine and Aspartate Metabolism in Planctopirus limnophila DSM 3776
Subsystem of EMBL GEMs Planctopirus limnophila DSM 3776, a genome-scale metabolic model of Planctopirus limnophila DSM 3776. It holds 7 reactions and 12 genes.
The model file names no subsystems; reactions are grouped by the subsystem or pathway that their identifiers have in BiGG, VMH, KEGG or MetaCyc, so a group may be only a fragment of its pathway.

reaction | equation | compartment | EC | gene rule | PMID
ALATA_L: L-alanine transaminase | 2-Oxoglutarate + L-Alanine ⇌ L-Glutamate + Pyruvate | cytosol | 2.6.1.2 | WP_013111145.1 or WP_013111774.1 | -
ASPTA: Aspartate transaminase | 2-Oxoglutarate + L-Aspartate ⇌ L-Glutamate + Oxaloacetate | cytosol | 2.6.1.1 | WP_013108418.1 or WP_013112237.1 | -
DAAD: D-Amino acid dehydrogenase | D-Alanine + Flavin adenine dinucleotide oxidized + H2O → Flavin adenine dinucleotide reduced + Ammonium + Pyruvate | cytosol | 1.4.99.1 | WP_013110966.1 or WP_013111285.1 | -
ASNN: L-asparaginase | L-Asparagine + H2O → L-Aspartate + Ammonium | cytosol | 3.5.1.38 | WP_013109286.1 | -
ASNS1: Asparagine synthase (glutamine-hydrolysing) | L-Aspartate + ATP + L-Glutamine + H2O → AMP + L-Asparagine + L-Glutamate + H+ + Diphosphate | cytosol | 6.3.5.4 | WP_013110870.1 or WP_013111665.1 | -
ASPO1: L-aspartate oxidase | L-Aspartate + H2O + O2 → Hydrogen peroxide + Ammonium + Oxaloacetate | cytosol | 1.4.3.2 | WP_013109535.1 | -
ASPT: L-aspartase | L-Aspartate → Fumarate + Ammonium | cytosol | 4.3.1.1 | WP_013109128.1 or WP_013109660.1 | -